Ubiquinone biosynthesis in Paracoccus jeotgali

Class: Cofactor biosynthesis. Proteins placed by automatic annotation (unreviewed entries).

Member: 4-hydroxybenzoate polyprenyltransferase (EC 2.5.1.39). Genes: ubiA (CYR75_03980, A0A2K9MEY1)
  all-trans-octaprenyl diphosphate + 4-hydroxybenzoate = 4-hydroxy-3-(all-trans-octaprenyl)benzoate + diphosphate [RHEA:27782]
Member: 2-methoxy-6-polyprenyl-1,4-benzoquinol methylase (EC 2.1.1.201); demethylmenaquinone methyltransferase (EC 2.1.1.163). Genes: ubiE (CYR75_12080, A0A2K9MGZ2)
  a 2-methoxy-6-(all-trans-polyprenyl)benzene-1,4-diol + S-adenosyl-L-methionine = a 5-methoxy-2-methyl-3-(all-trans-polyprenyl)benzene-1,4-diol + S-adenosyl-L-homocysteine + H(+) [RHEA:28286]
  a 2-demethylmenaquinol + S-adenosyl-L-methionine = a menaquinol + S-adenosyl-L-homocysteine + H(+) [RHEA:42640]
Member: 3-demethylubiquinol 3-O-methyltransferase (EC 2.1.1.64); 2-polyprenyl-6-hydroxyphenol methylase (EC 2.1.1.222). Genes: ubiG (CYR75_13725, A0A2K9MJL0)
  a 3-demethylubiquinol + S-adenosyl-L-methionine = a ubiquinol + S-adenosyl-L-homocysteine + H(+) [RHEA:44380]
  a 3-(all-trans-polyprenyl)benzene-1,2-diol + S-adenosyl-L-methionine = a 2-methoxy-6-(all-trans-polyprenyl)phenol + S-adenosyl-L-homocysteine + H(+) [RHEA:31411]
Other members. Genes: ubiV (CYR75_05635, A0A2K9MDW6), ubiU (CYR75_05640, A0A2K9MDZ0), ubiB (CYR75_12085, A0A2K9MH31), CYR75_12320 (A0A2K9MH73), CYR75_11625 (A0A2K9MKT6)
